# Two-component system - Nocardioides okcheonensis
KEGG pathway noq02020
Organism: Nocardioides okcheonensis (Prokaryotes > Bacteria > Actinomycetota > Nocardioides)
Derived from the reference map by orthology, which does not show that the pathway is active here.
Class: Environmental Information Processing > Signal transduction

Interactions and regulation (reference wiring, genes placed by orthology):
- Orthophosphate is linked to LN652_10880 [phoR]/LN652_11240 [phoR]/LN652_14020 [phoR] (relation type not given).
- LN652_10880 [phoR]/LN652_11240 [phoR]/LN652_14020 [phoR] activates LN652_20625 [phoB] by phosphorylation.
- Orthophosphate is linked to LN652_16810 [senX3] (relation type not given).
- LN652_16810 [senX3] activates LN652_16805 [regX3] by phosphorylation.
- LN652_16805 [regX3] induces expression of pstS/LN652_00125 [pstS] and LN652_16810 [senX3].
- Potassium cation activates LN652_13680 [kdpD].
- LN652_13680 [kdpD] activates LN652_02525 [kdpE]/LN652_13685 [kdpE] by phosphorylation.
- LN652_02525 [kdpE]/LN652_13685 [kdpE] induces expression of kdpA, kdpB and kdpC.
- LN652_01505 [desK]/LN652_11720 [desK] activates LN652_01510 [desR]/LN652_11725 [desR] by phosphorylation.
- LN652_11930 [mprB] activates LN652_11925 [mprA] by phosphorylation.
- LN652_11925 [mprA] induces expression of LN652_07860 [pepD]/LN652_17600 [pepD].
- CO is linked to LN652_00165 [devS]/LN652_08665 [devS]/LN652_14285 [devS] (relation type not given).
- LN652_00165 [devS]/LN652_08665 [devS]/LN652_14285 [devS] activates LN652_08675 [devR]/LN652_14055 [devR] by phosphorylation.
- Nitric oxide is linked to LN652_00165 [devS]/LN652_08665 [devS]/LN652_14285 [devS] (relation type not given).
- LN652_18920 [mtrB] activates LN652_18915 [mtrA] by phosphorylation.
- LN652_18915 [mtrA] induces expression of dnaA.
- LN652_05880 [glnD] activates LN652_05885 [glnB].
- Manganese is linked to LN652_20620 [manS] (relation type not given).
- The complex of LN652_13285 [cheA] + LN652_02565 [mcp] group (LN652_02565 [mcp], LN652_13295 [mcp], LN652_13345 [mcp], LN652_13350 [mcp]) + LN652_13290 [cheW] activates LN652_00055 [cheY] group (LN652_00055 [cheY], LN652_00225 [cheY], LN652_09915 [cheY], LN652_13310 [cheY], LN652_13320 [cheY], LN652_21610 [cheY], LN652_21615 [cheY], LN652_21625 [cheY]) and LN652_13300 [cheB] by phosphorylation.
- LN652_13300 [cheB] inhibits LN652_02565 [mcp] group by demethylation.
- LN652_13305 [cheR] activates LN652_02565 [mcp] group by methylation.

Genes:
- LN652_10880: hypothetical protein [K07636; EC 2.7.13.3]
- LN652_11240: HAMP domain-containing histidine kinase [K07636; EC 2.7.13.3]
- LN652_14020: HAMP domain-containing histidine kinase [K07636; EC 2.7.13.3]
- LN652_20625: response regulator [K07657]
- LN652_00400: alkaline phosphatase D family protein [K01113; EC 3.1.3.1]
- LN652_06490: alkaline phosphatase D family protein [K01113; EC 3.1.3.1]
- LN652_06530: alkaline phosphatase D family protein [K01113; EC 3.1.3.1]
- LN652_16810: two-component sensor histidine kinase [K07768; EC 2.7.13.3]
- LN652_16805: response regulator transcription factor [K07776]
- LN652_00125: substrate-binding domain-containing protein [K02040]
- pstS (LN652_10655): phosphate ABC transporter substrate-binding protein PstS [K02040]
- LN652_14090: flagellin [K02406]
- LN652_14085: sigma-70 family RNA polymerase sigma factor [K02405]
- LN652_14225: motility protein A [K02556]
- LN652_13680: sensor histidine kinase KdpD [K07646; EC 2.7.13.3]
- LN652_02525: response regulator transcription factor [K07667]
- LN652_13685: response regulator transcription factor [K07667]
- kdpA (LN652_13665): potassium-transporting ATPase subunit KdpA [K01546]
- kdpB (LN652_13670): potassium-transporting ATPase subunit KdpB [K01547; EC 7.2.2.6]
- kdpC (LN652_13675): potassium-transporting ATPase subunit KdpC [K01548]
- LN652_06145: tripartite tricarboxylate transporter permease [K07793]
- LN652_06140: tripartite tricarboxylate transporter TctB family protein [K07794]
- LN652_06135: tripartite tricarboxylate transporter substrate binding protein [K07795]
- LN652_03965: COX15/CtaA family protein [K02259; EC 1.17.99.9]
- LN652_16535: glycoside hydrolase family 68 protein [K00692; EC 2.4.1.10]
- LN652_11930: HAMP domain-containing histidine kinase [K07653; EC 2.7.13.3]
- LN652_11925: response regulator transcription factor [K07669]
- LN652_07860: trypsin-like peptidase domain-containing protein [K08372; EC 3.4.21.-]
- LN652_17600: trypsin-like peptidase domain-containing protein [K08372; EC 3.4.21.-]
- LN652_18920: HAMP domain-containing protein [K07654; EC 2.7.13.3]
- LN652_18915: response regulator transcription factor [K07670]
- dnaA (LN652_13140): chromosomal replication initiator protein DnaA [K02313]
- LN652_20620: HAMP domain-containing histidine kinase [K11520; EC 2.7.13.3]
- LN652_11500: CoA ester lyase [K01644; EC 4.1.3.34]
- LN652_13370: NAD-dependent malic enzyme [K00027; EC 1.1.1.38]
- LN652_19880: NADP-dependent malic enzyme [K00027; EC 1.1.1.38]
- LN652_08850: response regulator transcription factor [K07685]
- LN652_00030: nitrate reductase subunit alpha [K00370; EC 1.7.5.1, 1.7.99.-]
- narH (LN652_00035): nitrate reductase subunit beta [K00371; EC 1.7.5.1, 1.7.99.-]
- narI (LN652_00045): respiratory nitrate reductase subunit gamma [K00374; EC 1.7.5.1, 1.7.99.-]
- narJ (LN652_00040): nitrate reductase molybdenum cofactor assembly chaperone [K00373]
- LN652_19305: sensor histidine kinase [K07675; EC 2.7.13.3]
- csrA (LN652_14060): carbon storage regulator CsrA [K03563]
- LN652_01505: histidine kinase [K07778; EC 2.7.13.3]
- LN652_11720: sensor histidine kinase [K07778; EC 2.7.13.3]
- LN652_01510: response regulator transcription factor [K07693]
- LN652_11725: response regulator transcription factor [K07693]
- LN652_00165: GAF domain-containing protein [K07682; EC 2.7.13.3]
- LN652_08665: GAF domain-containing protein [K07682; EC 2.7.13.3]
- LN652_14285: histidine kinase [K07682; EC 2.7.13.3]
- LN652_08675: response regulator transcription factor [K07695]
- LN652_14055: response regulator transcription factor [K07695]
- LN652_03055: hypothetical protein [K02651]
- LN652_05195: Flp family type IVb pilin [K02651]
- LN652_05200: Flp family type IVb pilin [K02651]
- LN652_05205: Flp family type IVb pilin [K02651]
- LN652_07655: hypothetical protein [K02651]
- cpaB (LN652_05160): Flp pilus assembly protein CpaB [K02279]
- LN652_05165: P-loop NTPase [K02282]
- LN652_03070: CpaF/VirB11 family protein [K02283; EC 7.4.2.8]
- LN652_05170: CpaF family protein [K02283; EC 7.4.2.8]
- tadA (LN652_07740): Flp pilus assembly complex ATPase component TadA [K02283; EC 7.4.2.8]
- LN652_15165: TadA family conjugal transfer-associated ATPase [K02283; EC 7.4.2.8]
- LN652_03065: type II secretion system F family protein [K12510]
- LN652_05175: type II secretion system F family protein [K12510]
- LN652_07665: type II secretion system F family protein [K12510]
- LN652_15170: type II secretion system F family protein [K12510]
- LN652_03060: hypothetical protein [K12511]
- LN652_05180: type II secretion system F family protein [K12511]
- LN652_07660: type II secretion system F family protein [K12511]
- LN652_15175: type II secretion system F family protein [K12511]
- LN652_05880: [protein-PII] uridylyltransferase [K00990; EC 2.7.7.59]
- LN652_05885: P-II family nitrogen regulator [K04751]
- glnA (LN652_00435): type I glutamate--ammonia ligase [K01915; EC 6.3.1.2]
- LN652_03535: glutamine synthetase family protein [K01915; EC 6.3.1.2]
- glnA (LN652_21285): type I glutamate--ammonia ligase [K01915; EC 6.3.1.2]
- LN652_21600: TIGR00366 family protein [K02106]
- LN652_01630: acetyl-CoA C-acetyltransferase [K00626; EC 2.3.1.9]
- LN652_07065: acetyl-CoA C-acetyltransferase [K00626; EC 2.3.1.9]
- LN652_12160: acetyl-CoA C-acetyltransferase [K00626; EC 2.3.1.9]
- LN652_20255: acetyl-CoA C-acetyltransferase [K00626; EC 2.3.1.9]
- LN652_00905: cation:dicarboxylase symporter family transporter [K11103]
- LN652_13305: protein-glutamate O-methyltransferase CheR [K00575; EC 2.1.1.80]
- LN652_02565: methyl-accepting chemotaxis protein [K03406]
- LN652_13295: methyl-accepting chemotaxis protein [K03406]
- LN652_13345: methyl-accepting chemotaxis protein [K03406]
- LN652_13350: methyl-accepting chemotaxis protein [K03406]
- LN652_13290: chemotaxis protein CheW [K03408]
- LN652_13285: chemotaxis protein CheA [K03407; EC 2.7.13.3]
- LN652_00055: response regulator [K03413]
- LN652_00225: response regulator [K03413]
- LN652_09915: response regulator [K03413]
- LN652_13310: response regulator [K03413]
- LN652_13320: response regulator [K03413]
- LN652_21610: response regulator [K03413]
- LN652_21615: response regulator [K03413]
- LN652_21625: response regulator [K03413]
- LN652_13300: chemotaxis response regulator protein-glutamate methylesterase [K03412; EC 3.1.1.61, 3.5.1.44]
- LN652_02540: response regulator [K02658]
- LN652_14875: Crp/Fnr family transcriptional regulator [K10914]
- LN652_21375: glutaminase [K01425; EC 3.5.1.2]
- LN652_00600: cytochrome ubiquinol oxidase subunit I [K00425; EC 7.1.1.7]
- cydB (LN652_00595): cytochrome d ubiquinol oxidase subunit II [K00426; EC 7.1.1.7]
- LN652_11915: low molecular weight phosphotyrosine protein phosphatase [K25307; EC 3.1.3.48]
- LN652_07495: glycoside hydrolase family 6 protein [K01179; EC 3.2.1.4]
